Organism: Thiobacillus denitrificans ATCC 25259, genome GCF_000012745.1 (Betaproteobacteria); 5 of 6 orthologous groups of one pathway present.

- GlnA, Glutamine synthetase (COG0174; EC 6.3.1.2): TBD_RS12565 (WP_011313015.1, 469 aa)
  L-glutamate + NH4(+) + ATP = L-glutamine + ADP + phosphate + H(+)
- GltB1, Glutamate synthase domain 1 (COG0067; EC 1.4.1.13): TBD_RS13875 (WP_011313279.1, 1494 aa)
  2 L-glutamate + NADP(+) = L-glutamine + 2-oxoglutarate + NADPH + H(+)
- GltB2, Glutamate synthase domain 2 (COG0069; EC 1.4.1.13): TBD_RS13875 (WP_011313279.1, 1494 aa)
  2 L-glutamate + NADP(+) = L-glutamine + 2-oxoglutarate + NADPH + H(+)
- GltB3, Glutamate synthase domain 3 (COG0070; EC 1.4.1.13): TBD_RS13875 (WP_011313279.1, 1494 aa)
  2 L-glutamate + NADP(+) = L-glutamine + 2-oxoglutarate + NADPH + H(+)
- GltD, NADPH-dependent glutamate synthase small chain (COG0493; EC 1.4.1.13): TBD_RS12435 (WP_011312989.1, 653 aa), TBD_RS13880 (WP_011313280.1, 481 aa)
  2 L-glutamate + NADP(+) = L-glutamine + 2-oxoglutarate + NADPH + H(+)
Not found in this genome: GdhA (COG0334)

Pathway or system: Glutamine biosynthesis.
